Tetrahydrofolate interconversion in Sphingomonas melonis

Class: One-carbon metabolism. Proteins placed by automatic annotation (unreviewed entries).

Member: glycine hydroxymethyltransferase (EC 2.1.2.1); D-alanine 2-hydroxymethyltransferase (EC 2.1.2.7). Genes: glyA (HD841_000637, A0A7Y9FK99), glyA (HD841_004050, A0A7Y9FRP6)
  (6R)-5,10-methylene-5,6,7,8-tetrahydrofolate + glycine + H2O = (6S)-5,6,7,8-tetrahydrofolate + L-serine [RHEA:15481]
  (6R)-5,10-methylene-5,6,7,8-tetrahydrofolate + D-alanine + H2O = 2-methylserine + (6S)-5,6,7,8-tetrahydrofolate [RHEA:10064]
Member: methylenetetrahydrofolate reductase (NADH) (EC 1.5.1.54); methylenetetrahydrofolate reductase [NAD(P)H] (EC 1.5.1.20). Genes: HD841_001227 (A0A7Y9FLQ5)
  (6S)-5-methyl-5,6,7,8-tetrahydrofolate + NAD(+) = (6R)-5,10-methylene-5,6,7,8-tetrahydrofolate + NADH + H(+) [RHEA:19821]
Member: methenyltetrahydrofolate cyclohydrolase (EC 3.5.4.9); methylenetetrahydrofolate dehydrogenase (NADP(+)) (EC 1.5.1.5). Genes: folD (HD841_000354, A0A7Y9FJQ3)
  (6R)-5,10-methenyltetrahydrofolate + H2O = (6R)-10-formyltetrahydrofolate + H(+) [RHEA:23700]
  (6R)-5,10-methylene-5,6,7,8-tetrahydrofolate + NADP(+) = (6R)-5,10-methenyltetrahydrofolate + NADPH [RHEA:22812]
